Archaeosine-tRNA biosynthesis in Natrinema longum

Class: tRNA modification. Proteins placed by automatic annotation (unreviewed entries).

Member: tRNA-guanine(15) transglycosylase (EC 2.4.2.48). Genes: tgtA (J0X27_03265, A0A8A2UAU3)
  guanosine(15) in tRNA + 7-cyano-7-carbaguanine = 7-cyano-7-carbaguanosine(15) in tRNA + guanine [RHEA:43164]
Other members. Genes: J0X27_03280 (A0A8A2UAP2)
